Organism: Homo sapiens
Evidence: text mining, prediction, high-throughput screens or automatic expansion of pathway diagrams; not curated as such by hand

Text-mined or predicted regulation:
- Transcription factors without a cited paper, each regulates transcription of [this gene product]: BATF, BCL11A, CHD2, EBF1, EP300, MEF2A, NFKB1, PAX5, PBX3, POU2F2, RAD21, SMC3, SP1, SRF, STAT3, TAF1, TBP, USF2, YY1, ZEB1 [ENCODE-distal]; CTCF [ENCODE-distal, ENCODE-proximal, JASPAR, PAZAR, DoRothEA confidence C]; E2F1, E2F4, EGR1, ETS1, FOS, FOXP1, HNF4A, MITF [PAZAR, DoRothEA confidence D]; SPI1 [ARACNe-GTEx, ENCODE-distal, ENCODE-proximal, PAZAR, DoRothEA confidence D]

Target: HLA-DMA
Identifier: P28067
Protein name: HLA class II histocompatibility antigen, DM alpha chain